Organism: Saccharibacillus brassicae ATSA2, genome GCF_006542275.1 (Bacilli); 1 of 7 orthologous groups of one pathway present.

- DotG, Type IVB secretion/DNA transfer system protein DotG/IcmE, contains pentapeptide repeats (COG1357): FFV09_RS09230 (WP_141447564.1, 201 aa), FFV09_RS09775 (WP_141447662.1, 309 aa), FFV09_RS11605 (WP_141447970.1, 211 aa)
Not found in this genome: DotC (COG6034), DotD (COG6035), DotE (COG6036), DotF (COG6037), DotH (COG6038), DotN (COG6039)

Pathway or system: Type IVB secretion/DNA transfer system.
